Molybdopterin biosynthesis in Microbacterium ulmi

Class: Cofactor biosynthesis. Proteins placed by automatic annotation (unreviewed entries).

Member: molybdopterin molybdotransferase (EC 2.10.1.1). Genes: HLA99_13265 (A0A7Y2M261)
  adenylyl-molybdopterin + molybdate = Mo-molybdopterin + AMP + H(+) [RHEA:35047]
Member: GTP 3',8-cyclase (EC 4.1.99.22). Genes: moaA (HLA99_13195, A0A7Y2M479)
  GTP + AH2 + S-adenosyl-L-methionine = (8S)-3',8-cyclo-7,8-dihydroguanosine 5'-triphosphate + 5'-deoxyadenosine + L-methionine + A + H(+) [RHEA:49576]
Other members. Genes: HLA99_13295 (A0A7Y2M1W8)
